Exchange and demand reactions in unclassified Lachnospiraceae (metagenomic species pangenome msp_0812)
Subsystem of Gut microbiome atlas model msp_0812, a genome-scale metabolic model of unclassified Lachnospiraceae (metagenomic species pangenome msp_0812). It holds 146 reactions.

Boundary reactions, boundary, both ways: Cl-; Cu2+; Mg; Ca2+; H2O; H2; Fe2+; fe3; L-Alanine; L-Arginine; L-Asparagine; L-Aspartate; L-Cysteine; L-Glutamate; L-Glutamine; L-Histidine; L-Isoleucine; L-Leucine; L-Lysine; L-Methionine; L-Phenylalanine; L-Threonine; L-Tryptophan; L-Tyrosine; L-Valine; Glycine; L-Proline; Mn2+; Co2+; Folate; H+; Zn2+; L-Serine.
Boundary reactions, boundary, enters the system: Sulfate; Nitrite; Phosphate; D-Glucose; Adenosine; AMP; Deoxyadenosine; Deoxycytidine; D-Ribose; Heme; HYXN; Inosine; LACT; L-Arabinose; Maltose; Niacin; Pyridoxal; Riboflavin; Sucrose; Thymidine; Thyminose; Uracil; Uridine; PAN; D-Fructose; D-Mannose; beta D-Galactose; Starch; Melibiose.
Boundary reactions, boundary, leaves the system: NH3; Biomass; Butyrate; D-Lactate; Ethanol; Formate; L-Lactate; Propionate; CO2; Acetate; Succinate; H2S; Acetaldehyde; Choline; Acetoacetate; Formaldehyde; Fumarate; indol; Isovaleric acid.
Boundary reactions, boundary, closed by default: O2; Amylotriose; BIOT; Cytidine; Cytosine; D-Alanine; Deoxyguanosine; Deoxyinosine; Deoxyuridine; D-Serine; GLUM; Glycerol; GSH; Guanine; Homocysteine; L-Inositol; Ornithine; PPi; XAN; 5'-Deoxyadenosine; Calomide; Carnosine; Cbl; Citrate; Cys-Gly; Dulcose; Glycolaldehyde; Maltohexaose; Methanol; N-Acetyl-D-glucosamine; PM; Putrescine; Salicin; Sorbitol; Spermidine; Taurine; Thiamin; TRHL; Ursin; Oxidized glutathione; Adenine; Nicotinamide; 4-Hydroxybenzoate; D-Glutamate; Nitrate; N-Acetyl-D-mannosamine; Siroheme; Menaquinone 7; 2-Demethylmenaquinone 8; Menaquinone 8; Ubiquinone-8; ABEE; Neu5Ac; Nicotinamide ribonucleotide; 1,2-Diacyl-sn-glycerol dioctadecanoyl; Oxalate; L-Fucose; Arabinan; Linolenate; Amylose; Linoleate; Melitose; H2O2; NO; Sulfite.